Lysine degradation II

Organism: Gossypium raimondii
Source: Plant Reactome R-GRA-1119365

Inferred computationally, by protein orthology, from the curated rice pathway; names of forms and residue numbers follow that pathway's proteins.

Parent pathway: Amino acid catabolism

Steps, following the curated links (steps without a link are placed after those that make their inputs):

Step 1. NADPH + L-Lys + alpha-ketoglutarate-----> SACN + H2O + NADP+
2OG [mitochondrial matrix] + L-Lys [mitochondrial matrix] + NADPH [mitochondrial matrix] → H2O + NADP+ [mitochondrial matrix] + SACN [mitochondrial matrix]
Catalysed by: LOC105772791 [mitochondrion], saccharopine dehydrogenase (NADP+, L-lysine-forming) activity (EC 1.5.1.8)
Where:
  2OG = 2-oxoglutarate(2-)
  L-Lys = L-lysinium(1+)
  SACN = L-saccharopinate(1-)

Step 2. Saccharopine ---> 2-aminoadipate-6-semialdehyde
H2O + SACN [plastid] + NAD+ [plastid stroma] → 2-aminoadipate-6-semialdehyde [plastid] + L-Glu [plastid stroma] + NADH [plastid stroma]
Catalysed by: LOC105794112 [plastid], saccharopine dehydrogenase (NAD+, L-glutamate-forming) activity (EC 1.5.1.9)
Where:
  2-aminoadipate-6-semialdehyde = allysine
  L-Glu = L-glutamate(1-)

Step 3. 2-aminoadipate-6-semialdehyde + NAD + H2O ---> alpha-aminoadipate + NADH
H2O + 2-aminoadipate-6-semialdehyde [mitochondrial matrix] + NAD+ [mitochondrial matrix] → alpha-aminoadipate [mitochondrial matrix] + NADH [mitochondrial matrix]
Catalysed by: LOC105773235 [mitochondrial matrix], L-aminoadipate-semialdehyde dehydrogenase [NAD(P)+] activity (EC 1.2.1.31)
Where:
  alpha-aminoadipate = 2-aminoadipic acid

Step 4. 2-ketoadipate + lipoamide ---> S-glutaryldihydroliopamide + CO2
2-OA + LIPAM → S-glutaryldihydrolipoamide + CO2
Location: mitochondrial matrix
Catalysed by: Homologues of 2-oxoglutarate dehydrogenase E1 component, oxoglutarate dehydrogenase (succinyl-transferring) activity (EC 1.2.4.2)
Where:
  2-OA = 2-oxoadipate(2-)
  LIPAM = lipoamide
  S-glutaryldihydrolipoamide = S(8)-glutaryldihydrolipoamide
  Homologues of 2-oxoglutarate dehydrogenase E1 component = any of LOC105779416, LOC105779415, LOC105775968
Next: step 5

Step 5. S-glutaryldihydrolipoamide + succinyl-CoA ----> Glutaryl-CoA + S-succinyldihydrolipoamide
S-glutaryldihydrolipoamide + SUCC-CoA → S-succinyldihydrolipoamide + GL-CoA
Location: mitochondrial matrix
Catalysed by: Homologues of 2-oxoglutarate dehydrogenase E2 component, dihydrolipoyllysine-residue succinyltransferase activity (EC 2.3.1.61)
Where:
  SUCC-CoA = succinyl-CoA(5-)
  S-succinyldihydrolipoamide = S(8)-succinyldihydrolipoamide
  GL-CoA = glutaryl-CoA(5-)
  Homologues of 2-oxoglutarate dehydrogenase E2 component = any of LOC105772642, LOC105790235, LOC105768465

Genes (9): LOC105768465, LOC105772642, LOC105772791, LOC105773235, LOC105775968, LOC105779415, LOC105779416, LOC105790235, LOC105794112